# Carbohydrate metabolism > starch metabolism > biosynthesis > plastidial phosphoglucose isomerase

Organism: Tripterygium wilfordii
Source: MapMan bin assignment (PLAZA 5.0)

Genes assigned to this bin (2):
- TWI12G0831
- TWI36G0898

Identifier: 3.2.2.1
Parent bin: Carbohydrate metabolism > starch metabolism > biosynthesis
